Organism: Algoriphagus locisalis. Proteins placed by automatic annotation (unreviewed entries).

Sub-pathway: L-threonine from L-aspartate
Step 1 of 5: aspartate kinase (EC 2.7.2.4). Genes: SAMN04489724_1650 (A0A1I7A3F5), SAMN04489724_1962 (A0A1I7AH09)
  L-aspartate + ATP = 4-phospho-L-aspartate + ADP [RHEA:23776]
Step 1 of 5: aspartate kinase (EC 2.7.2.4); homoserine dehydrogenase (EC 1.1.1.3). Genes: SAMN04489724_1659 (A0A1I7A3Z4)
  L-aspartate + ATP = 4-phospho-L-aspartate + ADP [RHEA:23776]
  L-homoserine + NAD(+) = L-aspartate 4-semialdehyde + NADH + H(+) [RHEA:15757]
  L-homoserine + NADP(+) = L-aspartate 4-semialdehyde + NADPH + H(+) [RHEA:15761]
Step 2 of 5: aspartate-semialdehyde dehydrogenase (EC 1.2.1.11). Genes: asd (SAMN04489724_1805, A0A1I7AAL5)
  L-aspartate 4-semialdehyde + phosphate + NADP(+) = 4-phospho-L-aspartate + NADPH + H(+) [RHEA:24284]
Step 4 of 5: homoserine kinase (EC 2.7.1.39). Genes: thrB (SAMN04489724_1658, A0A1I7A3W9)
  L-homoserine + ATP = O-phospho-L-homoserine + ADP + H(+) [RHEA:13985]
Step 5 of 5: threonine synthase (EC 4.2.3.1). Genes: SAMN04489724_1657 (A0A1I7A3V2)
  O-phospho-L-homoserine + H2O = L-threonine + phosphate [RHEA:10840]

Pathway: L-threonine biosynthesis (amino-acid biosynthesis) in Algoriphagus locisalis.
